Riboflavin biosynthesis in Scandinavium goeteborgense

Class: Cofactor biosynthesis. Proteins placed by automatic annotation (unreviewed entries).

Sub-pathway: 2-hydroxy-3-oxobutyl phosphate from D-ribulose 5-phosphate
Step 1 of 1: 3,4-dihydroxy-2-butanone-4-phosphate synthase (EC 4.1.99.12). Genes: ribB (EC847_1313, A0A4R6DR78)
  D-ribulose 5-phosphate = (2S)-2-hydroxy-3-oxobutyl phosphate + formate + H(+) [RHEA:18457]

Sub-pathway: 5-amino-6-(D-ribitylamino)uracil from GTP
Step 1 of 4: GTP cyclohydrolase II (EC 3.5.4.25). Genes: ribA (EC847_101287, A0A4R6EX33)
  GTP + 4 H2O = 2,5-diamino-6-hydroxy-4-(5-phosphoribosylamino)-pyrimidine + formate + 2 phosphate + 3 H(+) [RHEA:23704]
Step 2 of 4: diaminohydroxyphosphoribosylaminopyrimidine deaminase (EC 3.5.4.26); 5-amino-6-(5-phosphoribosylamino)uracil reductase (EC 1.1.1.193). Genes: EC847_1115 (A0A4R6EDT7)
  2,5-diamino-6-hydroxy-4-(5-phosphoribosylamino)-pyrimidine + H2O + H(+) = 5-amino-6-(5-phospho-D-ribosylamino)uracil + NH4(+) [RHEA:21868]
  5-amino-6-(5-phospho-D-ribitylamino)uracil + NADP(+) = 5-amino-6-(5-phospho-D-ribosylamino)uracil + NADPH + H(+) [RHEA:17845]

Sub-pathway: riboflavin from 2-hydroxy-3-oxobutyl phosphate and 5-amino-6-(D-ribitylamino)uracil
Step 1 of 2: 6,7-dimethyl-8-ribityllumazine synthase (EC 2.5.1.78). Genes: ribH (EC847_1114, A0A4V3BNY7)
  (2S)-2-hydroxy-3-oxobutyl phosphate + 5-amino-6-(D-ribitylamino)uracil = 6,7-dimethyl-8-(1-D-ribityl)lumazine + phosphate + 2 H2O + H(+) [RHEA:26152]
Step 2 of 2: riboflavin synthase (EC 2.5.1.9). Genes: EC847_103373 (A0A4R6ENQ9)
  2 6,7-dimethyl-8-(1-D-ribityl)lumazine + H(+) = 5-amino-6-(D-ribitylamino)uracil + riboflavin [RHEA:20772]
